Organism: Daucus carota
Source: MapMan bin assignment (PLAZA 5.0)

Genes assigned to this bin (1):
- DCAR_006765

MapMan bin: RNA biosynthesis > DNA-dependent RNA polymerase (Pol) complexes > Pol IV catalytic components > subunit 1
Identifier: 15.1.4.1
Parent bin: RNA biosynthesis > DNA-dependent RNA polymerase (Pol) complexes > Pol IV catalytic components
